Pathway: Monobactam biosynthesis - Schizophyllum commune
KEGG pathway scm00261
Organism: Schizophyllum commune (Eukaryotes > Fungi > Basidiomycetes > Agaricomycetes)
The steps and any description are KEGG's general ones. This genome's genes are matched to them by orthology.
Class: Metabolism > Biosynthesis of other secondary metabolites

Monobactams are beta-lactam antibiotics containing a monocyclic beta-lactam nucleus, which is structurally different from penicillin and cephalosporin core structures with another fused ring. This diagram shows biosynthesis of nocardicin A, a naturally occurring monobactam, via the pentapeptide formed by condensation of L-4-hydroxyphenylglycine (L-pHPG), L-arginine and L-serine. Other naturally occurring monobactams are also shown but the biosynthetic pathway is not yet fully characterized. Sulfazecin and other 3-aminomonobactamic acid derivatives are derived from serine or threonine, and tabtoxinine-beta-lactam is a phytotoxin. Aztreonam, a synthetic monobactam originally isolated as SQ 26,180 from Chromobacterium violaceum, is the first clinically used monobactam.

Reactions
L-Aspartate => 4-Phospho-L-aspartate. ATP + L-Aspartate <=> ADP + 4-Phospho-L-aspartate (R00480, EC 2.7.2.4). Catalysed by aspartate kinase: SCHCODRAFT_01215796 (SCHCO_01215796).
Sulfate => Adenylyl sulfate. ATP + Sulfate <=> Diphosphate + Adenylyl sulfate (R00529, EC 2.7.7.4). Catalysed by sulfate adenylyltransferase: SCHCODRAFT_02632420 (SCHCO_02632420).

Other genes on the map
SCHCODRAFT_02620861 (SCHCO_02620861): aspartate-semialdehyde dehydrogenase [K00133; EC 1.2.1.11]
